A KEGG organism pathway
Organism: Desulfosarcina ovata subsp. sediminis (Prokaryotes > Bacteria > Thermodesulfobacteriota > Desulfosarcina)
Derived from the reference map by orthology, which does not show that the pathway is active here.

[Reactions]
3-Oxopropanoate => Acetyl-CoA. 3-Oxopropanoate + CoA + NAD+ <=> Acetyl-CoA + CO2 + NADH + H+ (R00705, EC 1.2.1.18, 1.2.1.27). Catalysed by malonate-semialdehyde dehydrogenase (acetylating) / methylmalonate-semialdehyde dehydrogenase: DSCO28_43770.
3-Oxopropanoate => Acetyl-CoA. 3-Oxopropanoate + CoA + NADP+ <=> Acetyl-CoA + CO2 + NADPH + H+ (R00706, EC 1.2.1.18). Catalysed by malonate-semialdehyde dehydrogenase (acetylating) / methylmalonate-semialdehyde dehydrogenase: DSCO28_43770.
beta-Alanine <=> 3-Oxopropanoate. beta-Alanine + 2-Oxoglutarate <=> 3-Oxopropanoate + L-Glutamate (R00908, EC 2.6.1.19). Catalysed by 4-aminobutyrate aminotransferase / (S)-3-amino-2-methylpropionate transaminase / 5-aminovalerate transaminase: gabT (DSCO28_57980).
beta-Alanine => Pantothenate. ATP + (R)-Pantoate + beta-Alanine <=> AMP + Diphosphate + Pantothenate (R02473, EC 6.3.2.1). Catalysed by pantoate--beta-alanine ligase: panC (DSCO28_38510).
L-Aspartate => beta-Alanine. L-Aspartate <=> beta-Alanine + CO2 (R00489, EC 4.1.1.15). Catalysed by glutamate decarboxylase: DSCO28_17860.
5,6-Dihydrouracil <=> Uracil. 5,6-Dihydrouracil + NAD+ <=> Uracil + NADH + H+ (R00977, EC 1.3.1.1). Catalysed by dihydropyrimidine dehydrogenase (NAD+) subunit PreA: DSCO28_34320, DSCO28_56600.
3-Aminopropanal => beta-Alanine. 3-Aminopropanal + NAD+ + H2O <=> beta-Alanine + NADH + H+ (R00904, EC 1.2.1.3). Catalysed by aldehyde dehydrogenase (NAD+): DSCO28_43750.
4-Aminobutyraldehyde => 4-Aminobutanoate. 4-Aminobutyraldehyde + NAD+ + H2O <=> 4-Aminobutanoate + NADH + H+ (R02549, EC 1.2.1.3). Catalysed by aldehyde dehydrogenase (NAD+): DSCO28_43750.

This pathway is beta-Alanine metabolism - Desulfosarcina ovata subsp. sediminis.
KEGG pathway dov00410
Class: Metabolism > Metabolism of other amino acids
